# Cell cycle organisation > mitosis and meiosis > chromosome segregation > centromere assembly and maintenance > centromere maintenance factor (GIP)

Organism: Capsicum annuum
Source: MapMan bin assignment (PLAZA 5.0)

Genes assigned to this bin (2):
- CAN.G732.25
- CAN.G65.122

Identifier: 13.3.2.2.2
Parent bin: Cell cycle organisation > mitosis and meiosis > chromosome segregation > centromere assembly and maintenance
